Gluconeogenesis in Spongiivirga citrea

Class: Carbohydrate biosynthesis. Proteins placed by automatic annotation (unreviewed entries).

Member: pyruvate, water dikinase (EC 2.7.9.2). Genes: ppsA (GWK10_06240, A0A6M0CSF7)
  pyruvate + ATP + H2O = phosphoenolpyruvate + AMP + phosphate + 2 H(+) [RHEA:11364]
Member: glucose-6-phosphate isomerase (EC 5.3.1.9). Genes: pgi (GWK10_07990, A0A6M0CNT8)
  alpha-D-glucose 6-phosphate = beta-D-fructose 6-phosphate [RHEA:11816]
Member: triose-phosphate isomerase (EC 5.3.1.1). Genes: tpiA (GWK10_11715, A0A6M0CJT3)
  D-glyceraldehyde 3-phosphate = dihydroxyacetone phosphate [RHEA:18585]
Member: phosphoenolpyruvate carboxykinase (ATP) (EC 4.1.1.49). Genes: pckA (GWK10_01655, A0A6M0CEN8), pckA (GWK10_07055, A0A6M0CHH1)
  oxaloacetate + ATP = phosphoenolpyruvate + ADP + CO2 [RHEA:18617]
